Organism: Marchantia polymorpha
Source: MapMan bin assignment (PLAZA 5.0)

Genes assigned to this bin (1):
- Mapoly0053s0062

MapMan bin: Vesicle trafficking > post-Golgi trafficking > vesicle tethering > TRAPP-III-complex-specific components > component TRAPPC8/TRS85
Identifier: 22.3.4.7.1
Parent bin: Vesicle trafficking > post-Golgi trafficking > vesicle tethering > TRAPP-III-complex-specific components
